Carbohydrate-active enzymes of one genome, by CAZy family (locus or protein name [GenBank protein]).
Glycoside Hydrolases (GH) in 29 proteins; GlycosylTransferases (GT) in 48 proteins; Carbohydrate Esterases (CE) in 1 proteins; Carbohydrate-Binding Modules (CBM) in 3 proteins

GH1 (4): TREPR_0470 [AEF83720.1]; TREPR_2952 [AEF84550.1]; TREPR_1611 [AEF84609.1]; TREPR_1605 [AEF86091.1]
GH2 (1): TREPR_1604 [AEF85330.1]
GH3 (3): TREPR_3874 [AEF83887.1]; TREPR_1329 [AEF85136.1]; TREPR_1170 [AEF84018.1]
GH4 (1): TREPR_1512 [AEF84345.1]
GH5 (1): TREPR_0485 [AEF86563.1]
GH13 (3): TREPR_0241 [AEF84610.1]; TREPR_3704 [AEF86558.1]; TREPR_1803 [AEF86931.1]
GH23 (2): TREPR_0486 [AEF83581.1]; TREPR_2920 [AEF84504.1]
GH23+CBM50+CBM50 (1): TREPR_1535 [AEF85015.1]
GH35 (1): TREPR_2986 [AEF84788.1]
GH36 (1): TREPR_1966 [AEF85385.1]
GH39 (1): TREPR_1328 [AEF86905.1]
GH57 (2): TREPR_1577 [AEF86009.1]; TREPR_1751 [AEF86734.1]
GH63 (1): TREPR_0667 [AEF86028.1]
GH77 (2): TREPR_0240 [AEF85120.1]; TREPR_0223 (MalQ) [AEF86569.1]
GH94 (1): TREPR_1600 [AEF84583.1]
GH130 (1): TREPR_1612 [AEF86594.1]
GHnc (2): TREPR_0571 [AEF84930.1]; TREPR_2911 [AEF85885.1]
GT1 (2): TREPR_0633 [AEF83557.1]; TREPR_0635 [AEF85694.1]
GT2 (15): TREPR_2389 [AEF83914.1]; TREPR_3747 [AEF83950.1]; TREPR_2535 [AEF84306.1]; TREPR_2539 [AEF84972.1]; TREPR_0009 [AEF85131.1]; TREPR_0020 [AEF85216.1]; TREPR_2536 [AEF85579.1]; TREPR_0194 [AEF85586.1]; TREPR_3446 [AEF85916.1]; TREPR_2391 [AEF86394.1]; TREPR_3744 [AEF86511.1]; TREPR_2534 [AEF86711.1]; TREPR_2378 [AEF84575.1]; TREPR_2380 [AEF86552.1]; TREPR_0203 [AEF86656.1]
GT4 (13): TREPR_1988 [AEF83781.1]; TREPR_0012 [AEF84492.1]; TREPR_0342 [AEF84577.1]; TREPR_2405 [AEF84830.1]; TREPR_2393 [AEF84916.1]; TREPR_2602 [AEF85009.1]; TREPR_3745 [AEF85523.1]; TREPR_2395 [AEF85968.1]; TREPR_3732 [AEF85994.1]; TREPR_0010 [AEF86455.1]; TREPR_2401 (fragment) [AEF83858.1]; TREPR_0195 [AEF84125.1]; TREPR_0343 [AEF86750.1]
GT5 (1): TREPR_2124 [AEF85884.1]
GT11 (1): TREPR_3735 [AEF83667.1]
GT26 (1): TREPR_0063 [AEF84733.1]
GT28 (1): TREPR_2221 [AEF86362.1]
GT32 (1): TREPR_0021 [AEF84277.1]
GT35 (1): TREPR_2775 (MalP) [AEF84447.1]
GT51 (2): TREPR_2523 [AEF83630.1]; TREPR_1583 [AEF84147.1]
GT81 (1): TREPR_1628 [AEF83869.1]
GT119 (2): TREPR_2572 [AEF84097.1]; TREPR_2329 (MrdB) [AEF86699.1]
GT122 (1): TREPR_0201 [AEF85512.1]
GT129 (1): TREPR_0013 [AEF83710.1]
GTnc (5): TREPR_2390 [AEF84094.1]; TREPR_3734 [AEF86597.1]; TREPR_3387 [AEF86602.1]; TREPR_2381 [AEF86703.1]; TREPR_0196 [AEF87014.1]
CE9 (1): TREPR_3359 (NagA) [AEF85251.1]
CBM48+GH13 (1): TREPR_0838 (GlgX) [AEF85860.1]
CBM50+CBM50 (1): TREPR_2470 [AEF86155.1]

This is Treponema primitia ZAS-2.